Organism: Natrinema hispanicum. Proteins placed by automatic annotation (unreviewed entries).

Member: purine-nucleoside phosphorylase (EC 2.4.2.1). Genes: SAMN04488694_11585 (A0A1G6S3C2)
  a purine D-ribonucleoside + phosphate = a purine nucleobase + alpha-D-ribose 1-phosphate [RHEA:19805]

Pathway: purine nucleoside salvage (purine metabolism) in Natrinema hispanicum.
